EMBL GEMs Micrococcus lylae NBRC 15355: Fatty Acid Metabolism
Organism: Micrococcus lylae NBRC 15355
3 reactions and 1 gene.
The model file names no subsystems; reactions are grouped by the subsystem or pathway that their identifiers have in BiGG, VMH, KEGG or MetaCyc, so a group may be only a fragment of its pathway.

reaction | equation | compartment | EC | gene rule | PMID
FAO10 | ATP + 9 CoA + 7 FAD + 8 H2O + 8 NAD+ + Octadecenoate (n-C18:1) → 9 Acetyl-CoA + AMP + 7 FADH2 + 8 H+ + 8 NADH + Diphosphate | cytosol | - | - | -
FAO3: Fatty acid oxidation (octadecanoate) | ATP + 9 CoA + 8 FAD + 8 H2O + 8 NAD+ + Octadecanoate (n-C18:0) → 9 Acetyl-CoA + AMP + 8 FADH2 + 8 H+ + 8 NADH + Diphosphate | cytosol | - | - | -
FAS140: Fatty acid synthase  n C140 | Dodecanoate (n-C12:0) + 3 H+ + Malonyl-CoA + 2 NADPH → CO2 + CoA + H2O + 2 NADP+ + Tetradecanoate (n-C14:0) | cytosol | 2.3.1.85 | WP_067190263.1 | -